L-alanine degradation via dehydrogenase pathway in Arcticibacter svalbardensis MN12-7

Class: Amino-acid degradation. Proteins placed by automatic annotation (unreviewed entries).

Sub-pathway: NH(3) and pyruvate from L-alanine
Step 1 of 1: alanine dehydrogenase (EC 1.4.1.1). Genes: ADIARSV_0711 (R9GW66)
  L-alanine + NAD(+) + H2O = pyruvate + NH4(+) + NADH + H(+) [RHEA:18405]
